Glycosylphosphatidylinositol-anchor biosynthesis in Corynespora cassiicola Philippines

Class: Glycolipid biosynthesis. Proteins placed by automatic annotation (unreviewed entries).

Other members. Genes: BS50DRAFT_505628 (A0A2T2N5K6), BS50DRAFT_578860 (A0A2T2N6L6), BS50DRAFT_578791 (A0A2T2N6W0), BS50DRAFT_576550 (A0A2T2NEX2), BS50DRAFT_601085 (A0A2T2NKQ7), BS50DRAFT_601249 (A0A2T2NLK8), BS50DRAFT_552929 (A0A2T2NPS9), BS50DRAFT_552002 (A0A2T2NSS9), BS50DRAFT_572436 (A0A2T2NV58), BS50DRAFT_571487 (A0A2T2NXW0), BS50DRAFT_312308 (A0A2T2NYI1), BS50DRAFT_488035 (A0A2T2NYR5), BS50DRAFT_618107 (A0A2T2P002), BS50DRAFT_547067 (A0A2T2P1S5), BS50DRAFT_544675 (A0A2T2P3J3), BS50DRAFT_628250 (A0A2T2PBI4)
